A KEGG organism pathway
Organism: Nodularia sphaerocarpa (Prokaryotes > Bacteria > Cyanobacteriota > Nodularia)
Projected from a reference pathway through KEGG orthologs, so not all of it need apply to this organism.

Genes:
- nth (BDGGKGIB_01753): Endonuclease III [K10773; EC 3.2.2.-, 4.2.99.18]
- mutM (BDGGKGIB_02260): Formamidopyrimidine-DNA glycosylase [K10563; EC 3.2.2.23, 4.2.99.18]
- udg (BDGGKGIB_04393): Type-4 uracil-DNA glycosylase [K21929; EC 3.2.2.27]
- exoA (BDGGKGIB_02011): Exodeoxyribonuclease [K01142; EC 3.1.11.2]
- polA (BDGGKGIB_02196): DNA polymerase I [K02335; EC 2.7.7.7]
- recJ_1 (BDGGKGIB_01739): Single-stranded-DNA-specific exonuclease RecJ [K07462; EC 3.1.-.-]
- recJ_2 (BDGGKGIB_03713): Single-stranded-DNA-specific exonuclease RecJ [K07462; EC 3.1.-.-]
- ligA (BDGGKGIB_04229): DNA ligase [K01972; EC 6.5.1.2]

Name of this pathway: Base excision repair - Nodularia sphaerocarpa
KEGG pathway nsph03410
Class: Genetic Information Processing > Replication and repair
